chlorophyllide a biosynthesis I (aerobic, light-dependent)

Organism: Synechococcus elongatus PCC 7942
Source: SynelCyc 26.5
This pathway was predicted computationally in this organism.

Reactions in order:
1. 4 H+ + uroporphyrinogen-III => 4 CO2 + coproporphyrinogen III (EC 4.1.1.37; UROGENDECARBOX-RXN)
   enzyme: uroporphyrinogen decarboxylase, encoded by hemE (SYNPCC7942_1086); located in cytosol
2. coproporphyrinogen III + oxygen + 2 H+ => protoporphyrinogen IX + 2 CO2 + 2 H2O (EC 1.3.3.3; RXN0-1461)
   enzyme: Coproporphyrinogen oxidase, encoded by hemF (SYNPCC7942_0674); located in cytosol
3. protoporphyrinogen IX + 3 oxygen => protoporphyrin IX + 3 hydrogen peroxide (EC 1.3.3.4; PROTOPORGENOXI-RXN)
   enzyme: protoporphyrinogen oxidase, encoded by hemJ (SYNPCC7942_0849); located in membrane; evidence: computational, PMID 20823222
4. ATP + protoporphyrin IX + Mg2+ + H2O => 3 H+ + Mg-protoporphyrin + phosphate + ADP (EC 6.6.1.1; RXN1F-20)
   enzyme: Mg chelatase-related protein, encoded by SYNPCC7942_1391
   enzyme: Magnesium chelatase, encoded by chlH (SYNPCC7942_2137) + chlD (SYNPCC7942_2274) + chlI (SYNPCC7942_0583)
5. S-adenosyl-L-methionine + Mg-protoporphyrin => S-adenosyl-L-homocysteine + magnesium-protoporphyrin IX 13-monomethyl ester (EC 2.1.1.11; RXN-MG-PROTOPORPHYRIN-METHYLESTER-SYN)
   enzyme: magnesium protoporphyrin O-methyltransferase, encoded by chlM (SYNPCC7942_0439)
6. magnesium-protoporphyrin IX 13-monomethyl ester + NADPH + H+ + oxygen => 131-hydroxy-magnesium-protoporphyrin IX 13-monomethyl ester + NADP+ + H2O (EC 1.14.13.81; RXN-5282)
   enzyme: Magnesium-protoporphyrin IX monomethyl ester aerobic oxidative cyclase, encoded by acsF (SYNPCC7942_1907)
7. 131-hydroxy-magnesium-protoporphyrin IX 13-monomethyl ester + NADPH + H+ + oxygen => 131-oxo-magnesium-protoporphyrin IX 13-monomethyl ester + NADP+ + 2 H2O (EC 1.14.13.81; RXN-5283)
   enzyme: Magnesium-protoporphyrin IX monomethyl ester aerobic oxidative cyclase, encoded by acsF (SYNPCC7942_1907)
8. 131-oxo-magnesium-protoporphyrin IX 13-monomethyl ester + oxygen + NADPH => 2,4-divinyl protochlorophyllide a + NADP+ + 2 H2O (EC 1.14.13.81; RXN-5284)
   enzyme: Magnesium-protoporphyrin IX monomethyl ester aerobic oxidative cyclase, encoded by acsF (SYNPCC7942_1907)
9. 2,4-divinyl protochlorophyllide a + NADPH + H+ => protochlorophyllide a + NADP+ (EC 1.3.1.75; RXN1F-72)
   enzyme: chlorophyllide a divinyl reductase, encoded by ycf39 (SYNPCC7942_2425); evidence: computational, PMID 15189570
10. H+ + protochlorophyllide a + NADPH => chlorophyllide a + NADP+ (EC 1.3.1.33; RXN1F-10)
   enzyme: light-dependent protochlorophyllide reductase, encoded by por (SYNPCC7942_2503)

Genes (11): hemE, hemF, hemJ, SYNPCC7942_1391, chlH, chlD, chlI, chlM, acsF, ycf39, por

Identifier: CHLOROPHYLL-SYN
Synonyms: light-dependent aerobic chlorophyllide a biosynthesis I
Pathway class: Chlorophyllide a Biosynthesis
Linked pathways: uroporphyrinogen-III -> tetrapyrrole biosynthesis I (from glutamate); chlorophyllide a -> chlorophyll a biosynthesis I -> chlorophyll a biosynthesis II; phytyl diphosphate -> phytyl diphosphate biosynthesis
Evidence: computational
